Pyrimidine degradation in Fulvivirga lutea S481

Genome GCF_017068455.1 (Bacteroidota); 4 of 7 orthologous groups present.

- RidA, Enamine deaminase RidA (COG0251; EC 3.5.99.10): JR347_RS01795 (WP_235689730.1, 187 aa), JR347_RS02785 (WP_205722532.1, 173 aa), JR347_RS03455 (WP_205722660.1, 128 aa), JR347_RS05865 (WP_205723118.1, 125 aa), JR347_RS17250 (WP_205721818.1, 139 aa)
  (1) 2-iminobutanoate + H2O = 2-oxobutanoate + NH4(+). (2) 2-iminopropanoate + H2O = pyruvate + NH4(+)
- NfnB, Malonic semialdehyde reductase (COG0778; EC 1.1.1.298): JR347_RS03500 (WP_205722667.1, 193 aa), JR347_RS06920 (WP_205723318.1, 209 aa), JR347_RS11215 (WP_205720695.1, 228 aa), JR347_RS12715 (WP_205720975.1, 189 aa)
  3-hydroxypropanoate + NADP(+) = 3-oxopropanoate + NADPH + H(+)
- YdfG, 3-hydroxy acid dehydrogenase (COG4221; 1.1.1.298;EC 1.1.1.381): JR347_RS00875 (WP_205722180.1, 252 aa), JR347_RS09175 (WP_205723752.1, 230 aa), JR347_RS12100 (WP_205720866.1, 239 aa)
  3-hydroxypropanoate + NADP(+) = 3-oxopropanoate + NADPH + H(+); L-allo-threonine + NADP(+) = aminoacetone + CO2 + NADPH
- RutF, NADH-flavin reductase (COG1853; EC 1.5.1.42): JR347_RS08470 (WP_205723618.1, 287 aa)
  FMNH2 + NAD(+) = FMN + NADH + 2 H(+)
Not found in this genome: SsuD (COG2141), PncA (COG1335), UraA (COG2233)
